Organism: Chondrus crispus
Source: MapMan bin assignment (Mercator4 X4, Ensembl Plants 39)

Genes assigned to this bin (1):
- CHC_T00002032001 (hypothetical protein)

MapMan bin: Cell cycle > mitosis and meiosis > chromatin condensation > condensin II complex > CAP-G2 component
Identifier: 13.3.1.3.2
Parent bin: Cell cycle > mitosis and meiosis > chromatin condensation > condensin II complex
